MapMan bin: Phytohormone action > auxin > conjugation and degradation > indole-3-acetic acid-amido synthetase
Species: Lotus japonicus
Database: MapMan bin assignment (PLAZA 5.0)
Identifier: 11.2.3.1
Parent bin: Phytohormone action > auxin > conjugation and degradation

Genes assigned to this bin (4):
- Lj4g0020696
- Lj2g0005896
- Lj3g0025822
- Lj2g0003190
